EMBL GEMs Nitratiruptor tergarcus DSM 16512, a genome-scale metabolic model of Nitratiruptor tergarcus DSM 16512: subsystems with one or two reactions
The model file names no subsystems; reactions are grouped by the subsystem or pathway that their identifiers have in BiGG, VMH, KEGG or MetaCyc, so a group may be only a fragment of its pathway.

1. Phosphoacetylglucosamine mutase, EC 5.4.2.3
   N-Acetyl-D-glucosamine 6-phosphate <=> N-Acetyl-D-glucosamine 1-phosphate  (cytosol)
Subsystem: Aminosugars metabolism

1. Acetolactate decarboxylase, EC 4.1.1.5
   (S)-2-Acetolactate + H+ => CO2 + R Acetoin  (cytosol)
Subsystem: Carbohydrate Metabolism

1. Acylphosphatase (2), EC 3.6.1.7
   Acetyl phosphate + H2O => Acetate + H+ + Phosphate  (cytosol)
   Genes: WP_084276173.1
Subsystem: Pyruvate Met

1. 4 amino 5 hydroxymethyl 2 methylpyrimidine synthetase
   5-amino-1-(5-phospho-D-ribosyl)imidazole + 2 H+ => 4-Amino-5-hydroxymethyl-2-methylpyrimidine + Glycolaldehyde + Phosphate  (cytosol)
   Genes: WP_084275499.1
Subsystem: Thiamine metabolism

1. Phosphoribosylaminoimidazole carboxylase, EC 4.1.1.21
   5-amino-1-(5-phospho-D-ribosyl)imidazole + CO2 <=> 5-amino-1-(5-phospho-D-ribosyl)imidazole-4-carboxylate + H+  (cytosol)
   Genes: WP_084274607.1
Subsystem: IMP Biosynthesis

1. Alcohol dehydrogenase  glycerol  NADP, EC 1.1.1.72
   D-Glyceraldehyde + H+ + NADPH => Glycerol + NADP+  (cytosol)
   Genes: WP_084275084.1
2. D-Glyceraldehyde dehydrogenase, EC 1.2.1.3
   D-Glyceraldehyde + H2O + NAD+ => (R)-Glycerate + 2 H+ + NADH  (cytosol)
   Genes: WP_084274636.1
Subsystem: Glycerolipid metabolism

1. Aldehyde dehydrogenase  formaldehyde  NAD, EC 1.2.1.46
   Formaldehyde + H2O + NAD+ => Formate + 2 H+ + NADH  (cytosol)
   Genes: WP_084274636.1
Subsystem: Redox Metabolism

1. Aldehyde dehydrogenase  propanal  NAD
   H2O + NAD+ + Propanal => 2 H+ + NADH + Propionate (n-C3:0)  (cytosol)
   Genes: WP_084274636.1
Subsystem: Carbohydrates and related molecules

1. Methylglyoxal synthase, EC 4.2.3.3
   Dihydroxyacetone phosphate => Methylglyoxal + Phosphate  (cytosol)
   Genes: none (spontaneous)
2. Aldose reductase (methylglyoxal), EC 1.1.1.-
   H+ + Methylglyoxal + NADPH => Acetol + NADP+  (cytosol)
   Genes: WP_084275084.1
Subsystem: Methylglyoxal Metabolism

1. Anthranilate synthase 2, EC 4.1.3.27
   Chorismate + Ammonium => Anthranilate + H+ + H2O + Pyruvate  (cytosol)
   Genes: WP_084275556.1 and WP_084275592.1
Subsystem: Phenylalanine, tyrosine and tryptophan biosynthesis

1. BC10 new
   2 H+ [cytosol] + 2 Ferricytochrome c-553 [cytosol] + Menaquinol 6 [cytosol] => 4 H+ [extracellular space] + Menaquinone 6 [cytosol] + 2 Ferrocytochrome c-553 [cytosol]
   Genes: WP_084274710.1 and WP_084274711.1 and WP_084274712.1 and WP_084276538.1
Subsystem: Respiratory chain

1. R R  butanediol dehydrogenase, EC 1.1.1.4
   NAD+ + R R 2 3 Butanediol <=> H+ + NADH + R Acetoin  (cytosol)
   Genes: WP_084274794.1
2. HCO3 equilibration reaction, EC 4.2.1.1
   CO2 + H2O <=> H+ + Bicarbonate  (cytosol)
   Genes: WP_084274662.1 or WP_084275285.1 (can also be spontaneous)
Subsystem: Butanoate metabolism

1. CCP, EC 1.11.1.5
   2 H+ + Hydrogen peroxide + 2 Ferrocytochrome c-553 => 2 H2O + 2 Ferricytochrome c-553  (cytosol)
   Genes: WP_084276559.1
Subsystem: ROS Detoxification

1. CDAPPA HP, EC 3.6.1.26
   H2O + CDP-Diacylglycerol Hp specific => CMP + 2 H+ + Phosphatidic acid Hp specific  (cytosol)
2. DASYN HP, EC 2.7.7.41
   CTP + H+ + Phosphatidic acid Hp specific <=> Diphosphate + CDP-Diacylglycerol Hp specific  (cytosol)
   Genes: WP_084274799.1
Subsystem: Glycerolipid Synthesis

1. Choline dehydrogenase, EC 1.1.1.1
   Choline + NAD+ => Betaine aldehyde + H+ + NADH  (cytosol)
2. G glutamyltransferase, EC 2.3.2.2
   L-Alanine + Reduced glutathione => Cys-Gly + 5 L Glutamyl L alanine  (cytosol)
Subsystem: Other Amino Acid Metabolism

1. CTP synthase  NH3, EC 6.3.4.2
   ATP + Ammonium + UTP => ADP + CTP + 2 H+ + Phosphate  (cytosol)
   Genes: WP_084275101.1
Subsystem: Nucleotide Metabolism

1. Menauinol oxidase  72 protons
   4 H+ [cytosol] + 0.5 O2 [cytosol] + Menaquinol 7 [cytosol] => H2O [cytosol] + 4 H+ [extracellular space] + Menaquinone 7 [cytosol]
2. NADH dehydrogenase  Menaquinone 7  no proton
   H+ + NADH + Menaquinone 7 => NAD+ + Menaquinol 7  (cytosol)
   Genes: WP_084276035.1
Subsystem: Membrane bioenergetics

1. Deoxyguanosine kinase, EC 2.7.1.113, 2.7.1.145, 2.7.1.74
   ATP + Deoxyguanosine => ADP + DGMP + H+  (cytosol)
Subsystem: Purine metabolism

1. DHORD3, EC 1.3.3.1
   (S)-Dihydroorotate + Menaquinone 6 <=> Orotate + Menaquinol 6  (cytosol)
   Genes: WP_084276191.1
Subsystem: UTP/CTP de novo Synthesis

1. Fatty acid  CoA ligase  tetradecanoate
   ATP + CoA + Tetradecanoate (n-C14:0) => AMP + Diphosphate + Tetradecanoyl-CoA (n-C14:0CoA)  (cytosol)
   Genes: WP_084275454.1
Subsystem: Fatty Acid Degradation

1. D Fructose 1 phosphate D glyceraldehyde 3 phosphate lyase, EC 4.1.2.13
   D-Fructose 1-phosphate <=> Dihydroxyacetone phosphate + D-Glyceraldehyde  (cytosol)
   Genes: WP_084275481.1 or WP_084275907.1
2. Mannose 1 phosphate guanylyltransferase, EC 2.7.7.13
   GTP + H+ + D-Mannose 1-phosphate => GDP-D-mannose + Diphosphate  (cytosol)
   Genes: WP_084275891.1
Subsystem: Fructose and mannose metabolism

1. Formate Dehydrogenase(Ferredoxin dependent)
   CO2 + H+ + Ferredoxin (reduced form 4:2) => Formate + Ferredoxin (oxidized form 4:2)  (cytosol)
   Genes: WP_084274647.1
Subsystem: Wood Ljungadhl Pathway

1. Ferredoxin---NADP+ reductase, EC 1.18.1.2
   H+ + NADP+ + 2 Reduced ferredoxin <=> NADPH + 2 Oxidized ferredoxin  (cytosol)
2. Succinate dehydrogenase (periplasm)
   Succinate [cytosol] + Plastoquinone [periplasm] => Fumarate [cytosol] + Plastoquinol [periplasm]
   Genes: WP_084276212.1 and WP_084276214.1
Subsystem: Photosynthesis

1. Fumarate reductase / succinate dehydrogenase (irreversible) (periplasmic, membrane potential dissipating)
   Menaquinone 8 [cytosol] + Succinate [cytosol] + 2 H+ [periplasm] => Fumarate [cytosol] + 2 H+ [cytosol] + Menaquinol 8 [cytosol]
   Genes: WP_084276212.1 and WP_084276216.1 and WP_084276553.1
2. 2-ketoglutarate ferredoxin oxidoreductase
   2-Oxoglutarate + CoA + Ferredoxin (oxidized form 4:2) => CO2 + H+ + Succinyl-CoA + Ferredoxin (reduced form 4:2)  (cytosol)
Subsystem: Central Metabolism

1. Galactose 1 phosphate uridylyltransferase, EC 2.7.7.64
   Alpha-D-Galactose 1-phosphate + H+ + UTP <=> Diphosphate + UDPgalactose  (cytosol)
   Genes: WP_084275894.1
Subsystem: Galactose metabolism

1. GGLUCT2
   5 L Glutamyl L alanine => L-Alanine + 5-Oxoproline  (cytosol)
Subsystem: Membrane Metabolism

1. Glucan hydrolysis by beta-1,4- and beta-1,3 glucosidase
   5 H2O + Beta-1,3/1,4-glucan (Barley, n=6, Glc beta1->3,4 Glc) => 6 D-Glucose  (cytosol)
Subsystem: Glucan Metabolism

1. 4-aminobutyrate/glutamate antiport
   4-Aminobutanoate [cytosol] + L-Glutamate [extracellular space] <=> L-Glutamate [cytosol] + 4-Aminobutanoate [extracellular space]
Subsystem: Putative Transporters

1. D glutamate transport in via proton symport
   H+ [extracellular space] + D-Glutamate [extracellular space] => D-Glutamate [cytosol] + H+ [cytosol]
Subsystem: DGLU transport

1. Glycolate oxidase, EC 1.1.3.15
   Glycolate + O2 => Glyoxylate + Hydrogen peroxide  (cytosol)
   Genes: WP_084275258.1
2. Glyoxylate oxidase
   Glyoxylate + H2O + NAD+ => 2 H+ + NADH + Oxalate  (cytosol)
   Genes: WP_084274636.1
Subsystem: Glyoxylate and dicarboxylate metabolism

1. 2-hydroxyhepta-2,4-diene-1,7-dioate isomerase
   2-Hydroxyhepta-2-4-dienedioate <=> 2-Oxohept-3-ene-1,7-dioate  (cytosol)
   Genes: WP_084275060.1
Subsystem: Tyrosine metabolism

1. Methylmalonate-semialdehyde dehydrogenase (propanol), EC 1.2.1.87
   CoA + NAD+ + Propanal <=> H+ + NADH + Propanoyl-CoA  (cytosol)
Subsystem: 1 2 Propanediol Catabolism

1. NAPRTase, EC 2.4.2.11
   H+ + Nicotinate + 5-Phospho-alpha-D-ribose 1-diphosphate => Nicotinate D-ribonucleotide + Diphosphate  (cytosol)
   Genes: WP_084276132.1
Subsystem: Nicotinate and nicotinamide metabolism

1. Ammomnium proton dissociation
   H+ + Ammonia <=> Ammonium  (cytosol)
   Genes: none (spontaneous)
Subsystem: Other

1. Nucleoside-triphosphatase (ATP), EC 3.6.4.9
   ATP + H2O => ADP + H+ + Phosphate  (cytosol)
   Genes: WP_084275062.1 or WP_084275647.1 or WP_084276602.1
2. ATP maintenance requirement, EC 3.6.1.15, 3.6.1.3, 3.6.1.5
   ATP + H2O => ADP + H+ + Phosphate  (cytosol)
   Genes: none (spontaneous)
Subsystem: Biomass and maintenance functions

1. NTRARz
   Nitrate + Reduced thioredoxin => H2O + Nitrite + Oxidized thioredoxin  (cytosol)
   Genes: WP_084275317.1
Subsystem: Nitrite metabolism

1. 5-Oxoproline amidohydrolase (ATP-hydrolysing) (ir), EC 3.5.2.9
   ATP + 2 H2O + 5-Oxoproline => ADP + L-Glutamate + H+ + Phosphate  (cytosol)
   Genes: WP_084274850.1
Subsystem: Glutathione metabolism

1. Phenylacetic acid transport via outer membrane porin
   Phenylacetic acid [extracellular space] <=> Phenylacetic acid [periplasm]
Subsystem: Aromatic Acid Breakdown

1. PDH2
   CoA + FMN + H+ + Pyruvate => Acetyl-CoA + CO2 + Reduced FMN  (cytosol)
   Genes: WP_084274725.1 and WP_084274726.1 and WP_084274727.1 and WP_084276540.1
Subsystem: Glycolysis

1. Pyruvate dehydrogenase (lipoamide), EC 1.2.4.1
   H+ + Pyruvate + Lipoamide => CO2 + S-Acetyldihydrolipoamide  (cytosol)
   Genes: WP_084275900.1
2. Pyruvate dehydrogenase (dihydrolipoamide) reversible, EC 2.3.1.12
   CoA + S-Acetyldihydrolipoamide <=> Acetyl-CoA + Dihydrolipoamide  (cytosol)
   Genes: WP_084275901.1
Subsystem: Gluconeogenesis

1. Pyruvate dehydrogenase (dihydrolipoamide dehydrogenase) reversible, EC 1.8.1.4
   NAD+ + Dihydrolipoamide => H+ + NADH + Lipoamide  (cytosol)
Subsystem: TCA cycle

1. Polyphosphate kinase
   ATP + Diphosphate => ADP + Inorganic triphosphate  (cytosol)
   Genes: WP_084274663.1 or WP_084274841.1
2. Polyphosphate kinase
   ATP + Phosphate => ADP + Diphosphate  (cytosol)
   Genes: WP_084274841.1
Subsystem: Respiration

1. Phosphoribosylformylglycinamidine synthase, EC 6.3.5.3
   ATP + N2-Formyl-N1-(5-phospho-D-ribosyl)glycinamide + L-Glutamine + H2O => ADP + 2-(Formamido)-N1-(5-phospho-D-ribosyl)acetamidine + L-Glutamate + 2 H+ + Phosphate  (cytosol)
   Genes: WP_084275935.1 and WP_084275959.1 and WP_084275960.1
2. Phosphoribosylaminoimidazole synthetase, EC 6.3.3.1
   ATP + 2-(Formamido)-N1-(5-phospho-D-ribosyl)acetamidine => ADP + 5-amino-1-(5-phospho-D-ribosyl)imidazole + H+ + Phosphate  (cytosol)
   Genes: WP_084275014.1
Subsystem: Nucleotides and nucleic acids

1. Phosphoribulokinase, EC 2.7.1.19
   ATP + D-Ribulose 5-phosphate => ADP + H+ + D-Ribulose 1,5-bisphosphate  (cytosol)
Subsystem: Calvin cycle/Pentose phosphate pathway

1. Ribulose-bisphosphate carboxylase, EC 4.1.1.39
   O2 + D-Ribulose 1,5-bisphosphate => 2-Phosphoglycolate + 3-Phospho-D-glycerate + 2 H+  (cytosol)
Subsystem: Carbon fixation

1. RBK Dr, EC 2.7.1.16, 2.7.1.47
   ATP + D-Ribulose => ADP + H+ + D-Ribulose 5-phosphate  (cytosol)
Subsystem: Pentose and glucuronate interconversions

1. Serine-pyruvate aminotransferase, EC 2.6.1.51
   Pyruvate + L-Serine <=> L-Alanine + Hydroxypyruvate  (cytosol)
Subsystem: Alanine, aspartate and glutamate metabolism

1. Succinyl-coA reductase (NADPH), EC 1.2.1.76
   H+ + NADPH + Succinyl-CoA <=> CoA + NADP+ + Succinic semialdehyde  (cytosol)
   Genes: WP_084274636.1
Subsystem: Oxidoreduction of electron transfer metabolites

1. Hydrogen peroxide reductase (thioredoxin), EC 1.11.1.16
   Hydrogen peroxide + Reduced thioredoxin => 2 H2O + Oxidized thioredoxin  (cytosol)
   Genes: WP_084274633.1 and WP_084276612.1
Subsystem: Cofactor and Prosthetic Group Metabolism

1. TMDSf, EC 2.1.1.45
   DUMP + Reduced FMN + 5,10-Methylenetetrahydrofolate => DTMP + FMN + 5,6,7,8-Tetrahydrofolate  (cytosol)
   Genes: WP_084274946.1
Subsystem: Nucleotide interconversion

1. UDP-N-acetyl-D-glucosamine 2-epimerase (Hydrolysis), EC 5.1.3.7
   H2O + UDP-N-acetyl-D-glucosamine => N-Acetyl-D-mannosamine + H+ + UDP  (cytosol)
   Genes: WP_084276316.1
Subsystem: Aminosugar metabolism

1. Toluene monooxygenase  pWW0, EC 1.14.13, 1.14.13.
   H+ + NADH + O2 + Toluene => H2O + NAD+ + Benzyl alcohol  (cytosol)
Subsystem: Aromatic Compounds Degradation, Toluene Pathway